L-phenylalanine degradation in Streptosporangium canum

Class: Amino-acid degradation. Proteins placed by automatic annotation (unreviewed entries).

Other members. Genes: SAMN05216275_115162 (A0A1I3W642)
